Chromatin organisation > DNA methylation > cytosine methylation reader activities
Utricularia gibba, MapMan bin assignment (PLAZA 5.0)

Identifier: 12.5.4
Parent bin: Chromatin organisation > DNA methylation
Child terms with annotated genes: Chromatin organisation > DNA methylation > cytosine methylation reader activities > methylation reader (MBD1-4/12) (3); Chromatin organisation > DNA methylation > cytosine methylation reader activities > methylation reader (MBD5-6) (1); Chromatin organisation > DNA methylation > cytosine methylation reader activities > methylation reader (MBD10-11) (1)

Chromatin organisation > DNA methylation > cytosine methylation reader activities > methylation reader (MBD1-4/12) (3):
unitig_0.g1194 unitig_8.g4679 unitig_899.g15185

Chromatin organisation > DNA methylation > cytosine methylation reader activities > methylation reader (MBD5-6) (1):
- unitig_8.g3659

Chromatin organisation > DNA methylation > cytosine methylation reader activities > methylation reader (MBD10-11) (1):
unitig_52.g17079
